Organism: Citrus clementina
Source: MapMan bin assignment (PLAZA 5.0)

Genes assigned to this bin (1):
- LOC18046226 (WD repeat-containing protein 70)

MapMan bin: Protein homeostasis > ubiquitin-proteasome system > ubiquitin-fold protein conjugation > Cullin-based ubiquitylation complexes > CUL4-DDB1 E3 ubiquitin ligase complexes > substrate adaptor activities > substrate adaptor (OZS3)
Identifier: 19.2.2.8.3.4.1
Parent bin: Protein homeostasis > ubiquitin-proteasome system > ubiquitin-fold protein conjugation > Cullin-based ubiquitylation complexes > CUL4-DDB1 E3 ubiquitin ligase complexes > substrate adaptor activities
